# Pyruvate metabolism - Lawsonibacter asaccharolyticus
KEGG pathway lasa00620
Organism: Lawsonibacter asaccharolyticus (Prokaryotes > Bacteria > Clostridia > Lawsonibacter)
Derived from the reference map by orthology, which does not show that the pathway is active here.
Class: Metabolism > Carbohydrate metabolism

## Phosphate acetyltransferase-acetate kinase pathway, acetyl-CoA => acetate (module M00579, complete in this genome)
1. Acetyl-CoA <=> Acetyl phosphate. Acetyl-CoA + Orthophosphate <=> CoA + Acetyl phosphate (R00230, EC 2.3.1.8). Catalysed by phosphate acetyltransferase: pta (L9O85_01290).
2. Acetyl phosphate <=> Acetate. ATP + Acetate <=> ADP + Acetyl phosphate (R00315, EC 2.7.2.1). Catalysed by acetate kinase: L9O85_12000.

## Further reactions
* Pyruvate <=> Acetyl-CoA. 2 Reduced ferredoxin + Acetyl-CoA + CO2 + 2 H+ <=> 2 Oxidized ferredoxin + Pyruvate + CoA (R01196, EC 1.2.7.1). Catalysed by pyruvate-ferredoxin/flavodoxin oxidoreductase: nifJ (L9O85_13020).
* Pyruvate <=> Acetyl-CoA. Pyruvate + CoA + Oxidized flavodoxin <=> Acetyl-CoA + CO2 + Reduced flavodoxin (R10866, EC 1.2.8.1). Catalysed by pyruvate-ferredoxin/flavodoxin oxidoreductase: nifJ.
* Pyruvate <=> Phosphoenolpyruvate. ATP + Pyruvate + Orthophosphate <=> AMP + Phosphoenolpyruvate + Diphosphate (R00206, EC 2.7.9.1). Catalysed by pyruvate, orthophosphate dikinase: ppdK (L9O85_02760).
* Phosphoenolpyruvate => Pyruvate. ATP + Pyruvate <=> ADP + Phosphoenolpyruvate (R00200, EC 2.7.1.40). Catalysed by pyruvate kinase: pyk (L9O85_11205).
* Acetyl-CoA + Formate <=> Pyruvate. Acetyl-CoA + Formate <=> CoA + Pyruvate (R00212, EC 2.3.1.54). Catalysed by formate C-acetyltransferase: pflB (L9O85_01405).
* Acetyl-CoA => Acetoacetyl-CoA. 2 Acetyl-CoA <=> CoA + Acetoacetyl-CoA (R00238, EC 2.3.1.9). Catalysed by acetyl-CoA C-acetyltransferase: L9O85_00125, L9O85_02235, L9O85_11515.
* (S)-Malate <=> Pyruvate. (S)-Malate + NAD+ <=> Pyruvate + CO2 + NADH + H+ (R00214, EC 1.1.1.38). Catalysed by malate dehydrogenase (oxaloacetate-decarboxylating): L9O85_06310.
* Acetyl-CoA => Malonyl-CoA. ATP + Acetyl-CoA + HCO3- <=> ADP + Orthophosphate + Malonyl-CoA (R00742, EC 6.4.1.2). Catalysed by acetyl-CoA carboxylase, biotin carboxylase subunit: accC (L9O85_01015); acetyl-CoA carboxylase carboxyl transferase subunit alpha: L9O85_01025; acetyl-CoA carboxylase carboxyl transferase subunit beta: accD (L9O85_01020); acetyl-CoA carboxylase biotin carboxyl carrier protein: accB (L9O85_01010).
* Acetyl-CoA => alpha-Isopropylmalate. alpha-Isopropylmalate + CoA <=> Acetyl-CoA + 3-Methyl-2-oxobutanoic acid + H2O (R01213, EC 2.3.3.13). Catalysed by 2-isopropylmalate synthase: leuA (L9O85_06345).
* Oxaloacetate <=> Phosphoenolpyruvate. ATP + Oxaloacetate <=> ADP + Phosphoenolpyruvate + CO2 (R00341, EC 4.1.1.49). Catalysed by phosphoenolpyruvate carboxykinase (ATP): pckA (L9O85_07050).
* Phosphoenolpyruvate => Pyruvate. Nucleoside triphosphate + Pyruvate <=> NDP + Phosphoenolpyruvate (R02320, EC 2.7.1.40). Catalysed by pyruvate kinase: pyk.
* Oxaloacetate => Pyruvate. Oxaloacetate + 2 Sodium cation <=> Pyruvate + CO2 + 2 Sodium cation (R12212, EC 7.2.4.2). Catalysed by oxaloacetate decarboxylase (Na+ extruding) subunit alpha: L9O85_10905; carboxybiotin decarboxylase: L9O85_05205, L9O85_09795.
* (S)-Malate <=> Fumarate. (S)-Malate <=> Fumarate + H2O (R01082, EC 4.2.1.2). Catalysed by fumarate hydratase subunit alpha: L9O85_11025; fumarate hydratase subunit beta: L9O85_11035.
* Acetaldehyde <=> Acetyl-CoA. Acetaldehyde + CoA + NAD+ <=> Acetyl-CoA + NADH + H+ (R00228, EC 1.2.1.10). Catalysed by acetaldehyde dehydrogenase / alcohol dehydrogenase: adhE (L9O85_02710).
* Acetaldehyde <=> Acetate. Acetaldehyde + NAD+ + H2O <=> Acetate + NADH + H+ (R00710, EC 1.2.1.3). Catalysed by aldehyde dehydrogenase (NAD+): L9O85_06235.
* Ethanol <=> Acetaldehyde. Ethanol + NAD+ <=> Acetaldehyde + NADH + H+ (R00754, EC 1.1.1.1). Catalysed by acetaldehyde dehydrogenase / alcohol dehydrogenase: adhE.
* (R)-S-Lactoylglutathione => (R)-Lactate. (R)-S-Lactoylglutathione + H2O <=> Glutathione + (R)-Lactate (R01736, EC 3.1.2.6). Catalysed by hydroxyacylglutathione hydrolase: L9O85_00660, L9O85_05755.
* (R)-S-Lactoylglutathione <=> Methylglyoxal. (R)-S-Lactoylglutathione <=> Glutathione + Methylglyoxal (R02530, EC 4.4.1.5). Catalysed by lactoylglutathione lyase: L9O85_02300, L9O85_11795.

## Modules complete in this genome
* Phosphate acetyltransferase-acetate kinase pathway, acetyl-CoA => acetate (M00579)
* Pyruvate oxidation, pyruvate => acetyl-CoA (M00307)
